A KEGG organism pathway
Organism: Leptotrichia alba (Prokaryotes > Bacteria > Fusobacteriota > Leptotrichia)
The steps and any description are KEGG's general ones. This genome's genes are matched to them by orthology.
Only part of this genome's gene assignments is listed here.

[Genes]
pnp (AB8B28_05165): polyribonucleotide nucleotidyltransferase [K00962; EC 2.7.7.8]
ruvC (AB8B28_08520): crossover junction endodeoxyribonuclease RuvC [K01159; EC 3.1.21.10]
dnaB (AB8B28_03635): replicative DNA helicase [K02314; EC 5.6.2.3]
dnaG (AB8B28_02485): DNA primase [K02316; EC 2.7.7.101]
dnaE (AB8B28_11440): DNA polymerase III subunit alpha [K02337; EC 2.7.7.7]
dnaN (AB8B28_05660): DNA polymerase III subunit beta [K02338; EC 2.7.7.7]
dnaX (AB8B28_03625): DNA polymerase III subunit gamma/tau [K02343; EC 2.7.7.7]
ruvB (AB8B28_01370): holliday junction DNA helicase RuvB [K03551; EC 5.6.2.4]
recA (AB8B28_03785): recombination protein RecA [K03553]
recO (AB8B28_07960): DNA repair protein RecO (recombination protein O) [K03584]
recN (AB8B28_02815): DNA repair protein RecN (Recombination protein N) [K03631]
AB8B28_07665: ATP-dependent helicase [K03657; EC 5.6.2.4]
priA (AB8B28_11610): primosomal protein N' (replication factor Y) (superfamily II helicase) [K04066; EC 5.6.2.4]
recJ (AB8B28_05385): single-stranded-DNA-specific exonuclease [K07462; EC 3.1.-.-]
recJ (AB8B28_10505): single-stranded-DNA-specific exonuclease [K07462; EC 3.1.-.-]

Name of this pathway: Homologous recombination - Leptotrichia alba
KEGG pathway lala03440
Class: Genetic Information Processing > Replication and repair
